UMP biosynthesis via de novo pathway in Acetobacter lovaniensis

Class: Pyrimidine metabolism. Proteins placed by automatic annotation (unreviewed entries).

Sub-pathway: (S)-dihydroorotate from bicarbonate
Step 1 of 3: carbamoyl-phosphate synthase (glutamine-hydrolyzing) (EC 6.3.5.5); glutaminase (EC 3.5.1.2). Genes: carA (HNR55_000311, A0A841QBE0)
  hydrogencarbonate + L-glutamine + 2 ATP + H2O = carbamoyl phosphate + L-glutamate + 2 ADP + phosphate + 2 H(+) [RHEA:18633]
  L-glutamine + H2O = L-glutamate + NH4(+) [RHEA:15889]
Step 1 of 3: carbamoyl-phosphate synthase (glutamine-hydrolyzing) (EC 6.3.5.5); carbamoyl-phosphate synthase (ammonia) (EC 6.3.4.16). Genes: carB (HNR55_000312, A0A841QB59)
  hydrogencarbonate + L-glutamine + 2 ATP + H2O = carbamoyl phosphate + L-glutamate + 2 ADP + phosphate + 2 H(+) [RHEA:18633]
  hydrogencarbonate + NH4(+) + 2 ATP = carbamoyl phosphate + 2 ADP + phosphate + 2 H(+) [RHEA:18029]
Step 2 of 3: aspartate carbamoyltransferase (EC 2.1.3.2). Genes: pyrB (HNR55_000489, A0A841QBZ4)
  carbamoyl phosphate + L-aspartate = N-carbamoyl-L-aspartate + phosphate + H(+) [RHEA:20013]

Sub-pathway: orotate from (S)-dihydroorotate (quinone route)
Step 1 of 1: dihydroorotate dehydrogenase (quinone) (EC 1.3.5.2). Genes: HNR55_001928 (A0A841QH20)
  (S)-dihydroorotate + a quinone = orotate + a quinol [RHEA:30187]

Sub-pathway: UMP from orotate
Step 1 of 2: orotate phosphoribosyltransferase (EC 2.4.2.10). Genes: pyrE (HNR55_000229, A0A841QB66)
  orotidine 5'-phosphate + diphosphate = orotate + 5-phospho-alpha-D-ribose 1-diphosphate [RHEA:10380]
Step 2 of 2: orotidine-5'-phosphate decarboxylase (EC 4.1.1.23). Genes: pyrF (HNR55_001514, A0A841QEG9)
  orotidine 5'-phosphate + H(+) = UMP + CO2 [RHEA:11596]
